D-tagatose 6-phosphate degradation in Carboxydocella thermautotrophica

Class: Carbohydrate metabolism. Proteins placed by automatic annotation (unreviewed entries).

Sub-pathway: D-glyceraldehyde 3-phosphate and glycerone phosphate from D-tagatose 6-phosphate
Step 1 of 2: tagatose-6-phosphate kinase (EC 2.7.1.144). Genes: CFE_2023 (A0A2R4N2F4)
  D-tagatofuranose 6-phosphate + ATP = D-tagatofuranose 1,6-bisphosphate + ADP + H(+) [RHEA:12420]
